IMP biosynthesis via de novo pathway in Thiocystis violascens DSM 198

Class: Purine metabolism. Proteins placed by automatic annotation (unreviewed entries).

Sub-pathway: IMP from 5-formamido-1-(5-phospho-D-ribosyl)imidazole-4-carboxamide
Step 1 of 1: IMP cyclohydrolase (EC 3.5.4.10); phosphoribosylaminoimidazolecarboxamide formyltransferase (EC 2.1.2.3). Genes: purH (Thivi_1112, I3Y825)
  IMP + H2O = 5-formamido-1-(5-phospho-D-ribosyl)imidazole-4-carboxamide [RHEA:18445]
  (6R)-10-formyltetrahydrofolate + 5-amino-1-(5-phospho-beta-D-ribosyl)imidazole-4-carboxamide = 5-formamido-1-(5-phospho-D-ribosyl)imidazole-4-carboxamide + (6S)-5,6,7,8-tetrahydrofolate [RHEA:22192]

Sub-pathway: N(1)-(5-phospho-D-ribosyl)glycinamide from 5-phospho-alpha-D-ribose 1-diphosphate
Step 1 of 2: amidophosphoribosyltransferase (EC 2.4.2.14). Genes: purF (Thivi_0656, I3Y6U2)
  5-phospho-beta-D-ribosylamine + L-glutamate + diphosphate = 5-phospho-alpha-D-ribose 1-diphosphate + L-glutamine + H2O [RHEA:14905]
Step 2 of 2: phosphoribosylamine--glycine ligase (EC 6.3.4.13). Genes: purD (Thivi_1115, I3Y827)
  5-phospho-beta-D-ribosylamine + glycine + ATP = N(1)-(5-phospho-beta-D-ribosyl)glycinamide + ADP + phosphate + H(+) [RHEA:17453]

Sub-pathway: N(2)-formyl-N(1)-(5-phospho-D-ribosyl)glycinamide from N(1)-(5-phospho-D-ribosyl)glycinamide (10-formyl THF route)
Step 1 of 1: phosphoribosylglycinamide formyltransferase 1 (EC 2.1.2.2). Genes: purN (Thivi_1140, I3Y852)
  N(1)-(5-phospho-beta-D-ribosyl)glycinamide + (6R)-10-formyltetrahydrofolate = N(2)-formyl-N(1)-(5-phospho-beta-D-ribosyl)glycinamide + (6S)-5,6,7,8-tetrahydrofolate + H(+) [RHEA:15053]

Sub-pathway: 5-amino-1-(5-phospho-D-ribosyl)imidazole from N(2)-formyl-N(1)-(5-phospho-D-ribosyl)glycinamide
Step 1 of 2: phosphoribosylformylglycinamidine synthase (EC 6.3.5.3). Genes: purL (Thivi_4354, I3YGP5)
  N(2)-formyl-N(1)-(5-phospho-beta-D-ribosyl)glycinamide + L-glutamine + ATP + H2O = 2-formamido-N(1)-(5-O-phospho-beta-D-ribosyl)acetamidine + L-glutamate + ADP + phosphate + H(+) [RHEA:17129]
Step 2 of 2: phosphoribosylformylglycinamidine cyclo-ligase (EC 6.3.3.1). Genes: purM (Thivi_1139, I3Y851)
  2-formamido-N(1)-(5-O-phospho-beta-D-ribosyl)acetamidine + ATP = 5-amino-1-(5-phospho-beta-D-ribosyl)imidazole + ADP + phosphate + H(+) [RHEA:23032]

Sub-pathway: 5-amino-1-(5-phospho-D-ribosyl)imidazole-4-carboxylate from 5-amino-1-(5-phospho-D-ribosyl)imidazole (N5-CAIR route)
Step 1 of 2: 5-(carboxyamino)imidazole ribonucleotide synthase (EC 6.3.4.18). Genes: purK (Thivi_3320, I3YDX5)
  5-amino-1-(5-phospho-beta-D-ribosyl)imidazole + hydrogencarbonate + ATP = 5-carboxyamino-1-(5-phospho-D-ribosyl)imidazole + ADP + phosphate + 2 H(+) [RHEA:19317]
Step 2 of 2: 5-(carboxyamino)imidazole ribonucleotide mutase (EC 5.4.99.18). Genes: purE (Thivi_3319, I3YDX4)
  5-carboxyamino-1-(5-phospho-D-ribosyl)imidazole + H(+) = 5-amino-1-(5-phospho-D-ribosyl)imidazole-4-carboxylate [RHEA:13193]

Sub-pathway: 5-amino-1-(5-phospho-D-ribosyl)imidazole-4-carboxamide from 5-amino-1-(5-phospho-D-ribosyl)imidazole-4-carboxylate
Step 1 of 2: phosphoribosylaminoimidazolesuccinocarboxamide synthase (EC 6.3.2.6). Genes: purC (Thivi_4149, I3YG50)
  5-amino-1-(5-phospho-D-ribosyl)imidazole-4-carboxylate + L-aspartate + ATP = (2S)-2-[5-amino-1-(5-phospho-beta-D-ribosyl)imidazole-4-carboxamido]succinate + ADP + phosphate + 2 H(+) [RHEA:22628]
Step 2 of 2: adenylosuccinate lyase (EC 4.3.2.2). Genes: Thivi_1893 (I3YA43)
  N(6)-(1,2-dicarboxyethyl)-AMP = fumarate + AMP [RHEA:16853]
  (2S)-2-[5-amino-1-(5-phospho-beta-D-ribosyl)imidazole-4-carboxamido]succinate = 5-amino-1-(5-phospho-beta-D-ribosyl)imidazole-4-carboxamide + fumarate [RHEA:23920]
